MapMan bin: Multi-process regulation > circadian clock system > morning element regulation > repression factor (CHE)
Species: Capsicum annuum
Database: MapMan bin assignment (PLAZA 5.0)
Identifier: 27.1.5.3
Parent bin: Multi-process regulation > circadian clock system > morning element regulation

Genes assigned to this bin (2):
- CAN.G282.50
- CAN.G619.8
